Pantothenate and CoA biosynthesis - Usitatibacter rugosus
KEGG pathway uru00770
Organism: Usitatibacter rugosus (Prokaryotes > Bacteria > Betaproteobacteria > Usitatibacter)
Projected from a reference pathway through KEGG orthologs, so not all of it need apply to this organism.
Class: Metabolism > Metabolism of cofactors and vitamins

## Coenzyme A biosynthesis, pantothenate => CoA (module M00120, complete in this genome)
1) Pantothenate => D-4'-Phosphopantothenate. ATP + Pantothenate <=> ADP + D-4'-Phosphopantothenate (R03018, EC 2.7.1.33). Catalysed by type III pantothenate kinase: coaX (DSM104443_00631).
2) D-4'-Phosphopantothenate => (R)-4'-Phosphopantothenoyl-L-cysteine. CTP + D-4'-Phosphopantothenate + L-Cysteine <=> CMP + Diphosphate + (R)-4'-Phosphopantothenoyl-L-cysteine (R04231, EC 6.3.2.5). Catalysed by phosphopantothenoylcysteine decarboxylase / phosphopantothenate---cysteine ligase: coaBC (DSM104443_00842).
3) (R)-4'-Phosphopantothenoyl-L-cysteine => Pantetheine 4'-phosphate. (R)-4'-Phosphopantothenoyl-L-cysteine <=> Pantetheine 4'-phosphate + CO2 (R03269, EC 4.1.1.36). Catalysed by phosphopantothenoylcysteine decarboxylase / phosphopantothenate---cysteine ligase: coaBC.
4) Pantetheine 4'-phosphate <=> Dephospho-CoA. ATP + Pantetheine 4'-phosphate <=> Diphosphate + Dephospho-CoA (R03035, EC 2.7.7.3). Catalysed by pantetheine-phosphate adenylyltransferase: coaD (DSM104443_00368).
5) Dephospho-CoA => CoA. ATP + Dephospho-CoA <=> ADP + CoA (R00130, EC 2.7.1.24). Catalysed by dephospho-CoA kinase: coaE (DSM104443_00348).

## Pantothenate biosynthesis, valine/L-aspartate => pantothenate (module M00119, partly present)
1) L-Valine <=> 3-Methyl-2-oxobutanoic acid. L-Valine + 2-Oxoglutarate <=> 3-Methyl-2-oxobutanoic acid + L-Glutamate (R01214, EC 2.6.1.42). Catalysed by branched-chain amino acid aminotransferase: ilvE (DSM104443_02864).
2) 3-Methyl-2-oxobutanoic acid => 2-Dehydropantoate. 5,10-Methylenetetrahydrofolate + 3-Methyl-2-oxobutanoic acid + H2O <=> Tetrahydrofolate + 2-Dehydropantoate (R01226, EC 2.1.2.11). Catalysed by 3-methyl-2-oxobutanoate hydroxymethyltransferase: panB_1 (DSM104443_00870), panB_2 (DSM104443_03017).
3) 2-Dehydropantoate <=> (R)-Pantoate. (R)-Pantoate + NADP+ <=> 2-Dehydropantoate + NADPH + H+ (R02472, EC 1.1.1.169). Catalysed by 2-dehydropantoate 2-reductase: panE_1 (DSM104443_00224), DSM104443_02599, DSM104443_03137, panE_2 (DSM104443_03351).
4) New starting compound: L-Aspartate => beta-Alanine. Reaction R00489. No gene is listed for this step.
5) (R)-Pantoate + beta-Alanine => Pantothenate. ATP + (R)-Pantoate + beta-Alanine <=> AMP + Diphosphate + Pantothenate (R02473, EC 6.3.2.1). Catalysed by pantoate--beta-alanine ligase: panC (DSM104443_00871).

## Further reactions
* CoA + Apo-[acyl-carrier protein] => Acyl-carrier protein + Adenosine 3',5'-bisphosphate. CoA + Apo-[acyl-carrier protein] <=> Adenosine 3',5'-bisphosphate + Acyl-carrier protein (R01625, EC 2.7.8.7). Catalysed by holo-[acyl-carrier protein] synthase: acpS (DSM104443_02375).
* Pyruvate => (S)-2-Acetolactate. (S)-2-Acetolactate + CO2 <=> 2 Pyruvate (R00226, EC 2.2.1.6). Catalysed by acetolactate synthase I/II/III large subunit: ilvI (DSM104443_01325), alsS (DSM104443_02034), ilvG_2 (DSM104443_03301); acetolactate synthase I/III small subunit: ilvH (DSM104443_01326).
* (S)-2-Acetolactate => (R)-2,3-Dihydroxy-3-methylbutanoate. (R)-2,3-Dihydroxy-3-methylbutanoate + NADP+ <=> (S)-2-Acetolactate + NADPH + H+ (R04439, EC 1.1.1.86). Catalysed by ketol-acid reductoisomerase: ilvC (DSM104443_01327).
* (R)-2,3-Dihydroxy-3-methylbutanoate => 3-Methyl-2-oxobutanoic acid. (R)-2,3-Dihydroxy-3-methylbutanoate <=> 3-Methyl-2-oxobutanoic acid + H2O (R04441, EC 4.2.1.9). Catalysed by dihydroxy-acid dehydratase: ilvD (DSM104443_00221).
* Pantetheine => Pantetheine 4'-phosphate. ATP + Pantetheine <=> ADP + Pantetheine 4'-phosphate (R02971, EC 2.7.1.33). Catalysed by type III pantothenate kinase: coaX.
* N-((R)-Pantothenoyl)-L-cysteine => (R)-4'-Phosphopantothenoyl-L-cysteine. ATP + N-((R)-Pantothenoyl)-L-cysteine <=> ADP + (R)-4'-Phosphopantothenoyl-L-cysteine (R04391, EC 2.7.1.33). Catalysed by type III pantothenate kinase: coaX.

## Modules complete in this genome
* Valine/isoleucine biosynthesis, pyruvate => valine / 2-oxobutanoate => isoleucine (M00019)
* Coenzyme A biosynthesis, pantothenate => CoA (M00120)
